Cysteine Metabolism in Lactobacillus silagei JCM 19001 IWT126
Subsystem of EMBL GEMs Lactobacillus silagei JCM 19001 IWT126, a genome-scale metabolic model of Lactobacillus silagei JCM 19001 IWT126. It holds 11 reactions and 11 genes.
The model file names no subsystems; reactions are grouped by the subsystem or pathway that their identifiers have in BiGG, VMH, KEGG or MetaCyc, so a group may be only a fragment of its pathway.

- Cys-Gly + H2O -> L-Cysteine + Glycine in the cytosol. Alanyl aminopeptidase (cys-gly) (EC 3.4.13.18), encoded by WP_054653879.1 or WP_054654721.1.
- L-Cysteine + H2O -> Hydrogen sulfide + Ammonium + Pyruvate in the cytosol. Cysteine Desulfhydrase (EC 4.4.1.8), encoded by WP_089136360.1.
- O-Acetyl-L-serine + Hydrogen sulfide -> Acetate + L-Cysteine + H+ in the cytosol. Cysteine synthase (EC 2.5.1.65), encoded by WP_089136361.1.
- L-Cysteine -> L-Alanine + Sulfur in the cytosol. Cysteine desulfurase, encoded by WP_054654721.1.
- 2-Oxoglutarate + L-Cysteine <-> L-Glutamate + Mercaptopyruvate in the cytosol. Cysteine transaminase (EC 2.6.1.3), encoded by WP_054654595.1.
- ATP + GTP + H2O + Sulfate -> Adenosine 5'-phosphosulfate + GDP + Phosphate + Diphosphate in the cytosol. Sulfate adenyltransferase (EC 2.7.7.4), encoded by WP_089137050.1.
- Adenosine 5'-phosphosulfate + ATP -> ADP + H+ + 3'-Phosphoadenylyl sulfate in the cytosol. Adenylyl-sulfate kinase (EC 2.7.1.25), encoded by WP_089136296.1.
- 3'-Phosphoadenylyl sulfate + Reduced thioredoxin -> 2 H+ + Adenosine 3',5'-bisphosphate + Sulfite + Oxidized thioredoxin in the cytosol. Phosphoadenylyl-sulfate reductase (thioredoxin) (EC 1.8.4.8), encoded by WP_054655952.1.
- H2O + Adenosine 3',5'-bisphosphate -> AMP + Phosphate in the cytosol. 3',5'-bisphosphate nucleotidase (EC 3.1.3.7), no gene assigned.
- Acetyl-CoA + L-Serine <-> O-Acetyl-L-serine + Coenzyme A in the cytosol. Serine O-acetyltransferase (EC 2.3.1.30), encoded by WP_054654556.1 or WP_089136359.1.
- O-Acetyl-L-serine + Thiosulfate -> Acetate + S-Sulfo-L-cysteine in the cytosol. O-acetyl-L-serine sulfhydrylase (EC 2.5.1.47), encoded by WP_089136786.1.